Stilbenoid, diarylheptanoid and gingerol biosynthesis - Populus alba (white poplar)
KEGG pathway palz00945
Organism: Populus alba (white poplar) (Eukaryotes > Plants > Eudicots > Willow family)
Projected from a reference pathway through KEGG orthologs, so not all of it need apply to this organism.
Class: Metabolism > Biosynthesis of other secondary metabolites

Stilbenoids are a group of phenolic compounds, biosynthetically interrelated through their common origin from a C6-C2-C6 intermediate, such as resveratol found in grapes. Stilbenoids can also exist as glycosides (e.g., piceid). Combretastatins are potentially useful stilbenoid natural products with known antitumor activity. Diarylheptanoid is a compound group having phenyl rings at 1,7 positions of n-heptane (C6-C7-C6), such as curcumin found in the ginger family. [6]-Gingerol is a major active component of ginger and has diverse pharmacologic effects.

## Reactions
- Cinnamoyl-CoA => p-Coumaroyl-CoA. Cinnamoyl-CoA + [Reduced NADPH---hemoprotein reductase] + Oxygen <=> p-Coumaroyl-CoA + [Oxidized NADPH---hemoprotein reductase] + H2O (R08815, EC 1.14.14.91). Catalysed by trans-cinnamate 4-monooxygenase: 118042637, 118044218, 118054034.
- p-Coumaroyl-CoA => 4-Coumaroylshikimate. p-Coumaroyl-CoA + Shikimate <=> CoA + 4-Coumaroylshikimate (R02416, EC 2.3.1.133). Catalysed by shikimate O-hydroxycinnamoyltransferase: 118030233, 118033504, 118034014, 118034341, 118034374, 118034380, 118043146, 118046175, 118046176, 118047552, 118047645, 118047646, 118047648, 118048835, 118048836, 118048923, 118053131, 118053604, 118054672, 118058446, 118060260, 118060261, 118060262, 118060268.
- 4-Coumaroylshikimate => 5-O-Caffeoylshikimic acid. 4-Coumaroylshikimate + [Reduced NADPH---hemoprotein reductase] + Oxygen <=> 5-O-Caffeoylshikimic acid + [Oxidized NADPH---hemoprotein reductase] + H2O (R06582, EC 1.14.14.96). Catalysed by 5-O-(4-coumaroyl)-D-quinate 3'-monooxygenase: 118033187, 118033188, 118052995.
- 5-O-Caffeoylshikimic acid => Caffeoyl-CoA. 5-O-Caffeoylshikimic acid + CoA <=> Caffeoyl-CoA + Shikimate (R07433, EC 2.3.1.133). Catalysed by shikimate O-hydroxycinnamoyltransferase: 118030233, 118033504, 118034014, 118034341, 118034374, 118034380, 118043146, 118046175, 118046176, 118047552, 118047645, 118047646, 118047648, 118048835, 118048836, 118048923, 118053131, 118053604, 118054672, 118058446, 118060260, 118060261, 118060262, 118060268.
- Caffeoyl-CoA => Feruloyl-CoA. S-Adenosyl-L-methionine + Caffeoyl-CoA <=> S-Adenosyl-L-homocysteine + Feruloyl-CoA (R01942, EC 2.1.1.104). Catalysed by caffeoyl-CoA O-methyltransferase: 118046454, 118054196, 118054411, 118055414, 118059202.
- p-Coumaroyl-CoA => p-Coumaroyl quinic acid. p-Coumaroyl-CoA + Quinate <=> CoA + p-Coumaroyl quinic acid (R07432, EC 2.3.1.133). Catalysed by shikimate O-hydroxycinnamoyltransferase: 118030233, 118033504, 118034014, 118034341, 118034374, 118034380, 118043146, 118046175, 118046176, 118047552, 118047645, 118047646, 118047648, 118048835, 118048836, 118048923, 118053131, 118053604, 118054672, 118058446, 118060260, 118060261, 118060262, 118060268.
- p-Coumaroyl quinic acid => Chlorogenate. p-Coumaroyl quinic acid + [Reduced NADPH---hemoprotein reductase] + Oxygen <=> Chlorogenate + [Oxidized NADPH---hemoprotein reductase] + H2O (R04342, EC 1.14.14.96). Catalysed by 5-O-(4-coumaroyl)-D-quinate 3'-monooxygenase: 118033187, 118033188, 118052995.
- Chlorogenate => Caffeoyl-CoA. Caffeoyl-CoA + Quinate <=> CoA + Chlorogenate (R01945, EC 2.3.1.133). Catalysed by shikimate O-hydroxycinnamoyltransferase: 118030233, 118033504, 118034014, 118034341, 118034374, 118034380, 118043146, 118046175, 118046176, 118047552, 118047645, 118047646, 118047648, 118048835, 118048836, 118048923, 118053131, 118053604, 118054672, 118058446, 118060260, 118060261, 118060262, 118060268.
